Organism: Zostera marina
Source: ZmarinaCyc enzyme list, placed on PMN pathways by enzyme name (computationally predicted pathway/genome database)

Reaction steps:
1. a [glycerolipid]-linoleate + 2 ferrocytochrome b5 + dioxygen + 2 H+ => a [glycerolipid]-vernolate + 2 ferricytochrome b5 + H2O (EC 1.14.18)
   enzyme: linoleate 12-epoxygenase, encoded by Zosma05g20250, Zosma04g17240, Zosma68g00060, Zosma06g18680, Zosma04g26040, Zosma04g26060, Zosma04g26080

Genes (7): Zosma05g20250, Zosma04g17240, Zosma68g00060, Zosma06g18680, Zosma04g26040, Zosma04g26060, Zosma04g26080

This is the pathway vernolate biosynthesis I

Identifier: PWY-6014
Synonyms: vernolic acid biosynthesis I
Pathway class: Vernolate Biosynthesis
Linked pathways: a [glycerolipid]-linoleate -> linoleate biosynthesis I (plants)
Evidence in the reference record: computational

Summary (from the reference record of this pathway):
Vernolic acid is an unusual fatty acid containing an epoxy bond. It was found in high concentration in seed oils of the Vernonia sp, Crepis palaestina as well as Euphorbia lagascae (from 60 up to 75%). Epoxy fatty acids are widely used as plastisizers. Divergent classes of enzymes have been reported to catalyze the synthesis of vernolic acid from linoleic acid. In developing seeds of Euphorbia lagascae, the epoxidation reaction can be catalyzed by a cytochrome P450 which acts on linoleic acid bound to phosphatidylcholine [PMID 8489257] as well as on free linoleic acids [PMID 8267615]. A peroxygenase was also reported in this plant to epoxidize free linoleic acid to vernolic acid [PMID 8267615]. In contrast, in Crepis palaestina, a fatty acid desaturase-like enzyme is involved [PMID 9572738].
